# One carbon pool by folate - Limosilactobacillus frumenti
KEGG pathway lfn00670
Organism: Limosilactobacillus frumenti (Prokaryotes > Bacteria > Bacilli > Limosilactobacillus)
Derived from the reference map by orthology, which does not show that the pathway is active here.
Class: Metabolism > Metabolism of cofactors and vitamins

C1-unit interconversion, prokaryotes (module M00140, partly present):
(1) Tetrahydrofolate <=> 5,10-Methylenetetrahydrofolate. Reaction R00945. No gene is listed for this step.
(2) 5,10-Methylenetetrahydrofolate <=> 5,10-Methenyltetrahydrofolate. 5,10-Methylenetetrahydrofolate + NADP+ <=> 5,10-Methenyltetrahydrofolate + NADPH (R01220, EC 1.5.1.5). Catalysed by methylenetetrahydrofolate dehydrogenase (NADP+) / methenyltetrahydrofolate cyclohydrolase: folD (LF145_05095).
(3) 5,10-Methenyltetrahydrofolate <=> 10-Formyltetrahydrofolate. 5,10-Methenyltetrahydrofolate + H2O <=> 10-Formyltetrahydrofolate + H+ (R01655, EC 3.5.4.9). Catalysed by methylenetetrahydrofolate dehydrogenase (NADP+) / methenyltetrahydrofolate cyclohydrolase: folD.
(4) 10-Formyltetrahydrofolate <=> Tetrahydrofolate. Tetrahydrofolate + Formate + ATP <=> ADP + Orthophosphate + 10-Formyltetrahydrofolate (R00943, EC 6.3.4.3). Catalysed by formate--tetrahydrofolate ligase: LF145_01615.

Further reactions:
L-Methionine => S-Adenosyl-L-methionine. Orthophosphate + Diphosphate + S-Adenosyl-L-methionine <=> ATP + L-Methionine + H2O (R00177, EC 2.5.1.6). Catalysed by S-adenosylmethionine synthetase: LF145_05975.
5,10-Methylenetetrahydrofolate <=> Dihydrofolate. dUMP + 5,10-Methylenetetrahydrofolate <=> Dihydrofolate + dTMP (R02101, EC 2.1.1.45). Catalysed by thymidylate synthase: LF145_03920.
Dihydrofolate <=> Tetrahydrofolate. Tetrahydrofolate + NAD+ <=> Dihydrofolate + NADH + H+ (R00936, EC 1.5.1.3). Catalysed by dihydrofolate reductase: LF145_03925.
Dihydrofolate <=> Tetrahydrofolate. Tetrahydrofolate + NADP+ <=> Dihydrofolate + NADPH + H+ (R00939, EC 1.5.1.3). Catalysed by dihydrofolate reductase: LF145_03925.
Folinic acid => 5,10-Methenyltetrahydrofolate. ATP + Folinic acid + H+ <=> ADP + Orthophosphate + 5,10-Methenyltetrahydrofolate (R02301, EC 6.3.3.2). Catalysed by 5-formyltetrahydrofolate cyclo-ligase: LF145_05490.
5,10-Methenyltetrahydrofolate => Tetrahydrofolate. 5'-Phosphoribosylglycinamide + 5,10-Methenyltetrahydrofolate + H2O <=> 5'-Phosphoribosyl-N-formylglycinamide + Tetrahydrofolate (R04326, EC 2.1.2.2). Catalysed by phosphoribosylglycinamide formyltransferase 1: purN (LF145_00515).
10-Formyltetrahydrofolate <=> Tetrahydrofolate. 10-Formyltetrahydrofolate + 5'-Phosphoribosylglycinamide <=> Tetrahydrofolate + 5'-Phosphoribosyl-N-formylglycinamide (R04325, EC 2.1.2.2). Catalysed by phosphoribosylglycinamide formyltransferase 1: purN.
10-Formyltetrahydrofolate <=> Tetrahydrofolate. 10-Formyltetrahydrofolate + 1-(5'-Phosphoribosyl)-5-amino-4-imidazolecarboxamide <=> Tetrahydrofolate + 1-(5'-Phosphoribosyl)-5-formamido-4-imidazolecarboxamide (R04560, EC 2.1.2.3). Catalysed by phosphoribosylaminoimidazolecarboxamide formyltransferase / IMP cyclohydrolase: purH (LF145_00520).
Folate => Tetrahydrofolate. Tetrahydrofolate + 2 NAD+ <=> Folate + 2 NADH + 2 H+ (R00937, EC 1.5.1.3). Catalysed by dihydrofolate reductase: LF145_03925.
Folate => Tetrahydrofolate. Tetrahydrofolate + 2 NADP+ <=> Folate + 2 NADPH + 2 H+ (R00940, EC 1.5.1.3). Catalysed by dihydrofolate reductase: LF145_03925.
Folate <=> Dihydrofolate. Dihydrofolate + NAD+ <=> Folate + NADH + H+ (R02235, EC 1.5.1.3). Catalysed by dihydrofolate reductase: LF145_03925.
Folate <=> Dihydrofolate. Dihydrofolate + NADP+ <=> Folate + NADPH + H+ (R02236, EC 1.5.1.3). Catalysed by dihydrofolate reductase: LF145_03925.

Other genes on the map:
lpdA (LF145_03320): dihydrolipoyl dehydrogenase [K00382; EC 1.8.1.4]
LF145_01620: glycine cleavage system protein H [K02437]
